L-threonine degradation via propanoate pathway in Megamonas hypermegale

Class: Amino-acid degradation. Proteins placed by automatic annotation (unreviewed entries).

Sub-pathway: propanoate from L-threonine
Step 1 of 4: threonine ammonia-lyase (EC 4.3.1.19). Genes: tdcB (SAMEA4364220_01795, A0A239U0M9)
  L-threonine = 2-oxobutanoate + NH4(+) [RHEA:22108]
